MapMan bin: Multi-process regulation > circadian clock system > core oscillator protein (LHY/CCA1)
Species: Triticum turgidum
Database: MapMan bin assignment (PLAZA 5.0)
Identifier: 27.1.1
Parent bin: Multi-process regulation > circadian clock system

Genes assigned to this bin (2):
- TRITD7Bv1G108620
- TRITD7Av1G151430
